External stimuli response > pathogen > pattern-triggered immunity (PTI) network > nematode elicitor response > receptor protein kinase (NILR)
Phyllostachys edulis, MapMan bin assignment (PLAZA 5.0)

Identifier: 26.9.1.3.1
Parent bin: External stimuli response > pathogen > pattern-triggered immunity (PTI) network > nematode elicitor response

Genes assigned to this bin (7):
- PH02Gene26086
- PH02Gene47021
- PH02Gene32863
- PH02Gene42484
- PH02Gene50420
- PH02Gene45342
- PH02Gene34928
